# Biosynthesis of vancomycin group antibiotics - Tolypothrix tenuis
KEGG pathway ttq01055
Organism: Tolypothrix tenuis (Prokaryotes > Bacteria > Cyanobacteriota > Tolypothrix)
The steps and any description are KEGG's general ones. This genome's genes are matched to them by orthology.
Class: Metabolism > Metabolism of terpenoids and polyketides

## Reactions
  dTDP-glucose => dTDP-4-oxo-6-deoxy-D-glucose. dTDP-glucose <=> dTDP-4-oxo-6-deoxy-D-glucose + H2O (R06513, EC 4.2.1.46). Catalysed by dTDP-glucose 4,6-dehydratase: NIES37_66380.
  (S)-4-Hydroxymandelate => 4-Hydroxyphenylglyoxylate. (S)-4-Hydroxymandelate + Oxygen <=> 4-Hydroxyphenylglyoxylate + Hydrogen peroxide (R06633, EC 1.1.3.46). Catalysed by 4-hydroxymandelate oxidase: NIES37_61750.
